Pathway: Fatty acid biosynthesis - Enterococcus thailandicus
KEGG pathway eth00061
Organism: Enterococcus thailandicus (Prokaryotes > Bacteria > Bacilli > Enterococcus)
Derived from the reference map by orthology, which does not show that the pathway is active here.
Class: Metabolism > Lipid metabolism

[Fatty acid biosynthesis, elongation (module M00083, complete in this genome)]
Step 1: Acetyl-[acyl-carrier protein] + Malonyl-[acyl-carrier protein] => Acetoacetyl-[acp]. Acetyl-[acyl-carrier protein] + Malonyl-[acyl-carrier protein] <=> Acetoacetyl-[acp] + CO2 + Acyl-carrier protein (R04355, EC 2.3.1.179). Catalysed by 3-oxoacyl-[acyl-carrier-protein] synthase II: fabF (CK496_08165).
Step 2: Acetoacetyl-[acp] <=> (3R)-3-Hydroxybutanoyl-[acyl-carrier protein]. (3R)-3-Hydroxybutanoyl-[acyl-carrier protein] + NADP+ <=> Acetoacetyl-[acp] + NADPH + H+ (R04533, EC 1.1.1.100). Catalysed by 3-oxoacyl-[acyl-carrier protein] reductase: CK496_00645, fabG (CK496_08170), CK496_11840.
Step 3: (3R)-3-Hydroxybutanoyl-[acyl-carrier protein] <=> But-2-enoyl-[acyl-carrier protein]. (3R)-3-Hydroxybutanoyl-[acyl-carrier protein] <=> But-2-enoyl-[acyl-carrier protein] + H2O (R04428, EC 4.2.1.59). Catalysed by 3-hydroxyacyl-[acyl-carrier-protein] dehydratase: fabZ (CK496_07305), fabZ (CK496_08155).
Step 4: But-2-enoyl-[acyl-carrier protein] <=> Butyryl-[acp]. Butyryl-[acp] + NAD+ <=> But-2-enoyl-[acyl-carrier protein] + NADH + H+ (R04429, EC 1.3.1.9). Catalysed by enoyl-[acyl-carrier protein] reductase I: CK496_07310; enoyl-[acyl-carrier protein] reductase II: CK496_05855. Alternatively: Butyryl-[acp] + NADP+ <=> But-2-enoyl-[acyl-carrier protein] + NADPH + H+ (R04430, EC 1.3.1.10). Catalysed by enoyl-[acyl-carrier protein] reductase I: CK496_07310.
Step 5: Butyryl-[acp] + Malonyl-[acyl-carrier protein] => 3-Oxohexanoyl-[acp]. Butyryl-[acp] + Malonyl-[acyl-carrier protein] <=> 3-Oxohexanoyl-[acp] + CO2 + Acyl-carrier protein (R04952, EC 2.3.1.179). Catalysed by 3-oxoacyl-[acyl-carrier-protein] synthase II: fabF.
Step 6: 3-Oxohexanoyl-[acp] <=> (3R)-3-Hydroxyhexanoyl-[acyl-carrier protein]. (3R)-3-Hydroxyhexanoyl-[acyl-carrier protein] + NADP+ <=> 3-Oxohexanoyl-[acp] + NADPH + H+ (R04953, EC 1.1.1.100). Catalysed by 3-oxoacyl-[acyl-carrier protein] reductase: CK496_00645, fabG, CK496_11840.
Step 7: (3R)-3-Hydroxyhexanoyl-[acyl-carrier protein] <=> trans-Hex-2-enoyl-[acp]. (3R)-3-Hydroxyhexanoyl-[acyl-carrier protein] <=> trans-Hex-2-enoyl-[acp] + H2O (R04954, EC 4.2.1.59). Catalysed by 3-hydroxyacyl-[acyl-carrier-protein] dehydratase: fabZ.
Step 8: trans-Hex-2-enoyl-[acp] <=> Hexanoyl-[acp]. Hexanoyl-[acp] + NAD+ <=> trans-Hex-2-enoyl-[acp] + NADH + H+ (R04955, EC 1.3.1.9). Catalysed by enoyl-[acyl-carrier protein] reductase I: CK496_07310; enoyl-[acyl-carrier protein] reductase II: CK496_05855. Alternatively: Hexanoyl-[acp] + NADP+ <=> trans-Hex-2-enoyl-[acp] + NADPH + H+ (R04956, EC 1.3.1.10). Catalysed by enoyl-[acyl-carrier protein] reductase I: CK496_07310.
Step 9: Hexanoyl-[acp] + Malonyl-[acyl-carrier protein] => 3-Oxooctanoyl-[acp]. Hexanoyl-[acp] + Malonyl-[acyl-carrier protein] <=> 3-Oxooctanoyl-[acp] + CO2 + Acyl-carrier protein (R04957, EC 2.3.1.179). Catalysed by 3-oxoacyl-[acyl-carrier-protein] synthase II: fabF.
Step 10: 3-Oxooctanoyl-[acp] <=> (3R)-3-Hydroxyoctanoyl-[acyl-carrier protein]. (3R)-3-Hydroxyoctanoyl-[acyl-carrier protein] + NADP+ <=> 3-Oxooctanoyl-[acp] + NADPH + H+ (R04536, EC 1.1.1.100). Catalysed by 3-oxoacyl-[acyl-carrier protein] reductase: CK496_00645, fabG, CK496_11840.
Step 11: (3R)-3-Hydroxyoctanoyl-[acyl-carrier protein] <=> trans-Oct-2-enoyl-[acp]. (3R)-3-Hydroxyoctanoyl-[acyl-carrier protein] <=> trans-Oct-2-enoyl-[acp] + H2O (R04537, EC 4.2.1.59). Catalysed by 3-hydroxyacyl-[acyl-carrier-protein] dehydratase: fabZ.
Step 12: trans-Oct-2-enoyl-[acp] <=> Octanoyl-[acp]. Octanoyl-[acp] + NAD+ <=> trans-Oct-2-enoyl-[acp] + NADH + H+ (R04958, EC 1.3.1.9). Catalysed by enoyl-[acyl-carrier protein] reductase I: CK496_07310; enoyl-[acyl-carrier protein] reductase II: CK496_05855. Alternatively: Octanoyl-[acp] + NADP+ <=> trans-Oct-2-enoyl-[acp] + NADPH + H+ (R04959, EC 1.3.1.10). Catalysed by enoyl-[acyl-carrier protein] reductase I: CK496_07310.
Step 13: Octanoyl-[acp] + Malonyl-[acyl-carrier protein] => 3-Oxodecanoyl-[acp]. Octanoyl-[acp] + Malonyl-[acyl-carrier protein] <=> 3-Oxodecanoyl-[acp] + CO2 + Acyl-carrier protein (R04960, EC 2.3.1.179). Catalysed by 3-oxoacyl-[acyl-carrier-protein] synthase II: fabF.
Step 14: 3-Oxodecanoyl-[acp] <=> (3R)-3-Hydroxydecanoyl-[acyl-carrier protein]. (3R)-3-Hydroxydecanoyl-[acyl-carrier protein] + NADP+ <=> 3-Oxodecanoyl-[acp] + NADPH (R04534, EC 1.1.1.100). Catalysed by 3-oxoacyl-[acyl-carrier protein] reductase: CK496_00645, fabG, CK496_11840.
Step 15: (3R)-3-Hydroxydecanoyl-[acyl-carrier protein] <=> trans-Dec-2-enoyl-[acp]. (3R)-3-Hydroxydecanoyl-[acyl-carrier protein] <=> trans-Dec-2-enoyl-[acp] + H2O (R04535, EC 4.2.1.59). Catalysed by 3-hydroxyacyl-[acyl-carrier-protein] dehydratase: fabZ.
Step 16: trans-Dec-2-enoyl-[acp] <=> Decanoyl-[acp]. Decanoyl-[acp] + NAD+ <=> trans-Dec-2-enoyl-[acp] + NADH + H+ (R04961, EC 1.3.1.9). Catalysed by enoyl-[acyl-carrier protein] reductase I: CK496_07310; enoyl-[acyl-carrier protein] reductase II: CK496_05855. Alternatively: Decanoyl-[acp] + NADP+ <=> trans-Dec-2-enoyl-[acp] + NADPH + H+ (R04962, EC 1.3.1.10). Catalysed by enoyl-[acyl-carrier protein] reductase I: CK496_07310.
Step 17: Decanoyl-[acp] + Malonyl-[acyl-carrier protein] => 3-Oxododecanoyl-[acp]. Decanoyl-[acp] + Malonyl-[acyl-carrier protein] <=> 3-Oxododecanoyl-[acp] + CO2 + Acyl-carrier protein (R04963, EC 2.3.1.179). Catalysed by 3-oxoacyl-[acyl-carrier-protein] synthase II: fabF.
Step 18: 3-Oxododecanoyl-[acp] <=> (3R)-3-Hydroxydodecanoyl-[acyl-carrier protein]. (3R)-3-Hydroxydodecanoyl-[acyl-carrier protein] + NADP+ <=> 3-Oxododecanoyl-[acp] + NADPH + H+ (R04964, EC 1.1.1.100). Catalysed by 3-oxoacyl-[acyl-carrier protein] reductase: CK496_00645, fabG, CK496_11840.
Step 19: (3R)-3-Hydroxydodecanoyl-[acyl-carrier protein] <=> trans-Dodec-2-enoyl-[acp]. (3R)-3-Hydroxydodecanoyl-[acyl-carrier protein] <=> trans-Dodec-2-enoyl-[acp] + H2O (R04965, EC 4.2.1.59). Catalysed by 3-hydroxyacyl-[acyl-carrier-protein] dehydratase: fabZ.
Step 20: trans-Dodec-2-enoyl-[acp] <=> Dodecanoyl-[acyl-carrier protein]. Dodecanoyl-[acyl-carrier protein] + NAD+ <=> trans-Dodec-2-enoyl-[acp] + NADH + H+ (R04724, EC 1.3.1.9). Catalysed by enoyl-[acyl-carrier protein] reductase I: CK496_07310; enoyl-[acyl-carrier protein] reductase II: CK496_05855. Alternatively: Dodecanoyl-[acyl-carrier protein] + NADP+ <=> trans-Dodec-2-enoyl-[acp] + NADPH + H+ (R04725, EC 1.3.1.10). Catalysed by enoyl-[acyl-carrier protein] reductase I: CK496_07310.
Step 21: Dodecanoyl-[acyl-carrier protein] + Malonyl-[acyl-carrier protein] => 3-Oxotetradecanoyl-[acp]. Dodecanoyl-[acyl-carrier protein] + Malonyl-[acyl-carrier protein] <=> 3-Oxotetradecanoyl-[acp] + CO2 + Acyl-carrier protein (R04726, EC 2.3.1.179). Catalysed by 3-oxoacyl-[acyl-carrier-protein] synthase II: fabF.
Step 22: 3-Oxotetradecanoyl-[acp] <=> (3R)-3-Hydroxytetradecanoyl-[acyl-carrier protein]. (3R)-3-Hydroxytetradecanoyl-[acyl-carrier protein] + NADP+ <=> 3-Oxotetradecanoyl-[acp] + NADPH + H+ (R04566, EC 1.1.1.100). Catalysed by 3-oxoacyl-[acyl-carrier protein] reductase: CK496_00645, fabG, CK496_11840.
Step 23: (3R)-3-Hydroxytetradecanoyl-[acyl-carrier protein] <=> trans-Tetradec-2-enoyl-[acp]. (3R)-3-Hydroxytetradecanoyl-[acyl-carrier protein] <=> trans-Tetradec-2-enoyl-[acp] + H2O (R04568, EC 4.2.1.59). Catalysed by 3-hydroxyacyl-[acyl-carrier-protein] dehydratase: fabZ.
Step 24: trans-Tetradec-2-enoyl-[acp] <=> Tetradecanoyl-[acp]. Tetradecanoyl-[acp] + NAD+ <=> trans-Tetradec-2-enoyl-[acp] + NADH + H+ (R04966, EC 1.3.1.9). Catalysed by enoyl-[acyl-carrier protein] reductase I: CK496_07310; enoyl-[acyl-carrier protein] reductase II: CK496_05855. Alternatively: Tetradecanoyl-[acp] + NADP+ <=> trans-Tetradec-2-enoyl-[acp] + NADPH + H+ (R04967, EC 1.3.1.10). Catalysed by enoyl-[acyl-carrier protein] reductase I: CK496_07310.
Step 25: Tetradecanoyl-[acp] + Malonyl-[acyl-carrier protein] => 3-Oxohexadecanoyl-[acp]. Tetradecanoyl-[acp] + Malonyl-[acyl-carrier protein] <=> 3-Oxohexadecanoyl-[acp] + CO2 + Acyl-carrier protein (R04968, EC 2.3.1.179). Catalysed by 3-oxoacyl-[acyl-carrier-protein] synthase II: fabF.
Step 26: 3-Oxohexadecanoyl-[acp] <=> (3R)-3-Hydroxypalmitoyl-[acyl-carrier protein]. (3R)-3-Hydroxypalmitoyl-[acyl-carrier protein] + NADP+ <=> 3-Oxohexadecanoyl-[acp] + NADPH + H+ (R04543, EC 1.1.1.100). Catalysed by 3-oxoacyl-[acyl-carrier protein] reductase: CK496_00645, fabG, CK496_11840.
Step 27: (3R)-3-Hydroxypalmitoyl-[acyl-carrier protein] <=> trans-Hexadec-2-enoyl-[acp]. (3R)-3-Hydroxypalmitoyl-[acyl-carrier protein] <=> trans-Hexadec-2-enoyl-[acp] + H2O (R04544, EC 4.2.1.59). Catalysed by 3-hydroxyacyl-[acyl-carrier-protein] dehydratase: fabZ.
Step 28: trans-Hexadec-2-enoyl-[acp] <=> Hexadecanoyl-[acp]. Hexadecanoyl-[acp] + NAD+ <=> trans-Hexadec-2-enoyl-[acp] + NADH + H+ (R04969, EC 1.3.1.9). Catalysed by enoyl-[acyl-carrier protein] reductase I: CK496_07310; enoyl-[acyl-carrier protein] reductase II: CK496_05855. Alternatively: Hexadecanoyl-[acp] + NADP+ <=> trans-Hexadec-2-enoyl-[acp] + NADPH + H+ (R04970, EC 1.3.1.10). Catalysed by enoyl-[acyl-carrier protein] reductase I: CK496_07310.

[Fatty acid biosynthesis, initiation (module M00082, complete in this genome)]
Step 1: Acetyl-CoA <=> Malonyl-CoA. ATP + Acetyl-CoA + HCO3- <=> ADP + Orthophosphate + Malonyl-CoA (R00742, EC 6.4.1.2). Catalysed by acetyl-CoA carboxylase, biotin carboxylase subunit: accC (CK496_08150); acetyl-CoA carboxylase carboxyl transferase subunit alpha: CK496_08140; acetyl-CoA carboxylase carboxyl transferase subunit beta: CK496_08145; acetyl-CoA carboxylase biotin carboxyl carrier protein: accB (CK496_08160).
Step 2: Malonyl-CoA => Malonyl-[acyl-carrier protein]. Malonyl-CoA + Acyl-carrier protein <=> CoA + Malonyl-[acyl-carrier protein] (R01626, EC 2.3.1.39). Catalysed by [acyl-carrier-protein] S-malonyltransferase: fabD (CK496_08175).
Step 3: From the substrate of step 1: Acetyl-CoA => Acetyl-[acyl-carrier protein]. Reaction R01624. No gene is listed for this step.
Step 4: Acetyl-[acyl-carrier protein] + Malonyl-[acyl-carrier protein] => Acetoacetyl-[acp]. Reaction R04355 (fabF), as in step 1 of module M00083.
* Alternative to steps 3-4: Acetyl-CoA + Malonyl-[acyl-carrier protein] => Acetoacetyl-[acp]. Acetyl-CoA + Malonyl-[acyl-carrier protein] <=> Acetoacetyl-[acp] + CoA + CO2 (R10707, EC 2.3.1.180). Catalysed by 3-oxoacyl-[acyl-carrier-protein] synthase III: CK496_08185.

[Further reactions]
* Acyl-[acyl-carrier protein] + Malonyl-[acyl-carrier protein] => 3-Oxoacyl-[acyl-carrier protein]. Acyl-[acyl-carrier protein] + Malonyl-[acyl-carrier protein] <=> 3-Oxoacyl-[acyl-carrier protein] + CO2 + Acyl-carrier protein (R02768, EC 2.3.1.179). Catalysed by 3-oxoacyl-[acyl-carrier-protein] synthase II: fabF.
* 3-Oxoacyl-[acyl-carrier protein] <=> (3R)-3-Hydroxyacyl-[acyl-carrier protein]. (3R)-3-Hydroxyacyl-[acyl-carrier protein] + NADP+ <=> 3-Oxoacyl-[acyl-carrier protein] + NADPH + H+ (R02767, EC 1.1.1.100). Catalysed by 3-oxoacyl-[acyl-carrier protein] reductase: CK496_00645, fabG, CK496_11840.
* (3R)-3-Hydroxyacyl-[acyl-carrier protein] <=> trans-2,3-Dehydroacyl-[acyl-carrier protein]. (3R)-3-Hydroxyacyl-[acyl-carrier protein] <=> trans-2,3-Dehydroacyl-[acyl-carrier protein] + H2O (R10208, EC 4.2.1.59). Catalysed by 3-hydroxyacyl-[acyl-carrier-protein] dehydratase: fabZ.
* trans-2,3-Dehydroacyl-[acyl-carrier protein] <=> Acyl-[acyl-carrier protein]. Acyl-[acyl-carrier protein] + NAD+ <=> trans-2,3-Dehydroacyl-[acyl-carrier protein] + NADH + H+ (R01403, EC 1.3.1.9). Catalysed by enoyl-[acyl-carrier protein] reductase I: CK496_07310; enoyl-[acyl-carrier protein] reductase II: CK496_05855.
* trans-2,3-Dehydroacyl-[acyl-carrier protein] <=> Acyl-[acyl-carrier protein]. Acyl-[acyl-carrier protein] + NADP+ <=> trans-2,3-Dehydroacyl-[acyl-carrier protein] + NADPH + H+ (R01404, EC 1.3.1.10). Catalysed by enoyl-[acyl-carrier protein] reductase I: CK496_07310.
* Hexadecanoyl-[acp] + Malonyl-[acyl-carrier protein] => 3-Oxostearoyl-[acp]. Hexadecanoyl-[acp] + Malonyl-[acyl-carrier protein] <=> 3-Oxostearoyl-[acp] + Acyl-carrier protein + CO2 (R07762, EC 2.3.1.179). Catalysed by 3-oxoacyl-[acyl-carrier-protein] synthase II: fabF.
* 3-Oxostearoyl-[acp] <=> (3R)-3-Hydroxyoctadecanoyl-[acyl-carrier protein]. 3-Oxostearoyl-[acp] + NADPH + H+ <=> (3R)-3-Hydroxyoctadecanoyl-[acyl-carrier protein] + NADP+ (R07763, EC 1.1.1.100). Catalysed by 3-oxoacyl-[acyl-carrier protein] reductase: CK496_00645, fabG, CK496_11840.
* (3R)-3-Hydroxyoctadecanoyl-[acyl-carrier protein] <=> (2E)-Octadecenoyl-[acp]. (3R)-3-Hydroxyoctadecanoyl-[acyl-carrier protein] <=> (2E)-Octadecenoyl-[acp] + H2O (R07764, EC 2.3.1.-, 4.2.1.-). Catalysed by 3-hydroxyacyl-[acyl-carrier-protein] dehydratase: fabZ.
* (2E)-Octadecenoyl-[acp] <=> Octadecanoyl-[acyl-carrier protein]. (2E)-Octadecenoyl-[acp] + NADH + H+ <=> Octadecanoyl-[acyl-carrier protein] + NAD+ (R07765, EC 1.3.1.9). Catalysed by enoyl-[acyl-carrier protein] reductase I: CK496_07310; enoyl-[acyl-carrier protein] reductase II: CK496_05855.

[Other genes on the map]
* acpP (CK496_00520): acyl carrier protein [K02078]
* CK496_08180: acyl carrier protein [K02078]

[Modules complete in this genome]
* Fatty acid biosynthesis, initiation (M00082)
* Fatty acid biosynthesis, elongation (M00083)
